L-valine biosynthesis in [Enterobacter] lignolyticus SCF1

Class: Amino-acid biosynthesis. Proteins placed by automatic annotation (unreviewed entries).

Sub-pathway: L-valine from pyruvate
Step 1 of 4: acetolactate synthase (EC 2.2.1.6). Genes: Entcl_4269 (E3G420), Entcl_0028 (E3G7Q6), Entcl_0029 (E3G7Q7), Entcl_3647 (E3G9W1), Entcl_3648 (E3G9W2)
  2 pyruvate + H(+) = (2S)-2-acetolactate + CO2 [RHEA:25249]
Step 2 of 4: ketol-acid reductoisomerase (NADP(+)) (EC 1.1.1.86); ketol-acid reductoisomerase [NAD(P)(+)] (EC 1.1.1.383). Genes: ilvC (Entcl_4255, E3G406)
  (2R)-2,3-dihydroxy-3-methylbutanoate + NADP(+) = (2S)-2-acetolactate + NADPH + H(+) [RHEA:22068]
  (2R,3R)-2,3-dihydroxy-3-methylpentanoate + NADP(+) = (S)-2-ethyl-2-hydroxy-3-oxobutanoate + NADPH + H(+) [RHEA:13493]
Step 3 of 4: dihydroxy-acid dehydratase (EC 4.2.1.9). Genes: ilvD (Entcl_4266, E3G417)
  (2R)-2,3-dihydroxy-3-methylbutanoate = 3-methyl-2-oxobutanoate + H2O [RHEA:24809]
  (2R,3R)-2,3-dihydroxy-3-methylpentanoate = (S)-3-methyl-2-oxopentanoate + H2O [RHEA:27694]
Step 4 of 4: branched-chain-amino-acid transaminase (EC 2.6.1.42). Genes: ilvE (Entcl_4267, E3G418)
  L-valine + 2-oxoglutarate = 3-methyl-2-oxobutanoate + L-glutamate [RHEA:24813]
  L-isoleucine + 2-oxoglutarate = (S)-3-methyl-2-oxopentanoate + L-glutamate [RHEA:24801]
  L-leucine + 2-oxoglutarate = 4-methyl-2-oxopentanoate + L-glutamate [RHEA:18321]
